Pathway: Galactose metabolism - Rahnella victoriana
KEGG pathway rvc00052
Organism: Rahnella victoriana (Prokaryotes > Bacteria > Enterobacteria > Rahnella)
The steps and any description are KEGG's general ones. This genome's genes are matched to them by orthology.
Class: Metabolism > Carbohydrate metabolism

Galactose degradation, Leloir pathway, galactose => alpha-D-glucose-1P (module M00632, complete in this genome)
1) D-Galactose <=> alpha-D-Galactose (R10619, EC 5.1.3.3). Catalysed by aldose 1-epimerase: galM (J9880_01280).
2) alpha-D-Galactose => alpha-D-Galactose 1-phosphate. ATP + alpha-D-Galactose <=> ADP + alpha-D-Galactose 1-phosphate (R01092, EC 2.7.1.6). Catalysed by galactokinase: galK (J9880_01275).
3) alpha-D-Galactose 1-phosphate + UDP-glucose <=> UDP-alpha-D-galactose + D-Glucose 1-phosphate. UDP-glucose + alpha-D-Galactose 1-phosphate <=> D-Glucose 1-phosphate + UDP-alpha-D-galactose (R00955, EC 2.7.7.12). Catalysed by UDPglucose--hexose-1-phosphate uridylyltransferase: galT (J9880_01270).
4) UDP-alpha-D-galactose <=> UDP-glucose. UDP-glucose <=> UDP-alpha-D-galactose (R00291, EC 5.1.3.2). Catalysed by UDP-glucose 4-epimerase: galE (J9880_01265).

Further reactions
UDP-alpha-D-galactose <=> UDP-alpha-D-galactofuranose (R00505, EC 5.4.99.9). Catalysed by UDP-galactopyranose mutase: glf (J9880_16685).
2-Dehydro-3-deoxy-D-galactonate => 2-Dehydro-3-deoxy-6-phospho-D-galactonate. ATP + 2-Dehydro-3-deoxy-D-galactonate <=> ADP + 2-Dehydro-3-deoxy-6-phospho-D-galactonate (R03387, EC 2.7.1.58). Catalysed by 2-dehydro-3-deoxygalactonokinase: J9880_24235.
2-Dehydro-3-deoxy-6-phospho-D-galactonate => D-Glyceraldehyde 3-phosphate. 2-Dehydro-3-deoxy-6-phospho-D-galactonate <=> Pyruvate + D-Glyceraldehyde 3-phosphate (R01064, EC 4.1.2.21). Catalysed by 2-dehydro-3-deoxyphosphogalactonate aldolase: J9880_24240.
D-Tagatose 6-phosphate <=> D-Tagatose 1,6-bisphosphate. D-Tagatose 6-phosphate + ATP <=> D-Tagatose 1,6-bisphosphate + ADP (R03236, EC 2.7.1.11). Catalysed by 6-phosphofructokinase 1: pfkA (J9880_07190).
D-Tagatose 1,6-bisphosphate <=> Glycerone phosphate + D-Glyceraldehyde 3-phosphate (R01069, EC 4.1.2.40). Catalysed by tagatose 1,6-diphosphate aldolase GatY/KbaY: J9880_03045; D-tagatose-1,6-bisphosphate aldolase subunit GatZ/KbaZ: gatZ (J9880_03020).
D-Tagatose 6-phosphate <=> D-Tagatose 1,6-bisphosphate. CTP + D-Tagatose 6-phosphate <=> CDP + D-Tagatose 1,6-bisphosphate (R03237, EC 2.7.1.11). Catalysed by 6-phosphofructokinase 1: pfkA.
D-Tagatose 6-phosphate <=> D-Tagatose 1,6-bisphosphate. UTP + D-Tagatose 6-phosphate <=> UDP + D-Tagatose 1,6-bisphosphate (R03238, EC 2.7.1.11). Catalysed by 6-phosphofructokinase 1: pfkA.
D-Tagatose 6-phosphate <=> D-Tagatose 1,6-bisphosphate. ITP + D-Tagatose 6-phosphate <=> IDP + D-Tagatose 1,6-bisphosphate (R03239, EC 2.7.1.11). Catalysed by 6-phosphofructokinase 1: pfkA.
Galactitol => Galactitol 1-phosphate. Galactitol + Protein N(pi)-phospho-L-histidine <=> Galactitol 1-phosphate + Protein histidine (R05570, EC 2.7.1.200). Catalysed by galactitol PTS system EIIA component: gatA (J9880_03025); galactitol PTS system EIIB component: gatB (J9880_03030); galactitol PTS system EIIC component: J9880_03035.
Galactitol 1-phosphate => D-Tagatose 6-phosphate. Galactitol 1-phosphate + NAD+ <=> D-Tagatose 6-phosphate + NADH + H+ (R05571, EC 1.1.1.251). Catalysed by galactitol-1-phosphate 5-dehydrogenase: gatD (J9880_03040).
D-Galactose <=> D-Tagatose (R13545, EC 5.3.1.4). Catalysed by L-arabinose isomerase: araA (J9880_18010).
Lactose => alpha-D-Glucose + D-Galactose. Lactose + H2O <=> alpha-D-Glucose + D-Galactose (R01678, EC 3.2.1.23). Catalysed by beta-galactosidase: J9880_03225.
alpha-D-Glucose <=> alpha-D-Glucose 6-phosphate. ATP + alpha-D-Glucose <=> ADP + alpha-D-Glucose 6-phosphate (R01786, EC 2.7.1.2). Catalysed by glucokinase: glk (J9880_13495).
Galactan => D-Galactose. Galactan + H2O <=> D-Galactose + Galactan (R01105, EC 3.2.1.23). Catalysed by beta-galactosidase: J9880_03225; beta-galactosidase: J9880_15695.
alpha-D-Galactosyl-(1->3)-1D-myo-inositol <=> D-Galactose + myo-Inositol. alpha-D-Galactosyl-(1->3)-1D-myo-inositol + H2O <=> myo-Inositol + D-Galactose (R01194, EC 3.2.1.22). Catalysed by alpha-galactosidase: J9880_07865.
Raffinose => Sucrose. Raffinose + H2O <=> D-Galactose + Sucrose (R01103, EC 3.2.1.22). Catalysed by alpha-galactosidase: J9880_07865.
Sucrose => D-Glucose + D-Fructose. Sucrose + H2O <=> D-Fructose + D-Glucose (R00801, EC 3.2.1.20, 3.2.1.26). Catalysed by alpha-glucosidase: J9880_13100; beta-fructofuranosidase: J9880_23775.
Raffinose => Melibiose. Raffinose + H2O <=> Melibiose + D-Fructose (R02410, EC 3.2.1.26). Catalysed by beta-fructofuranosidase: J9880_23775.
Melibiose => D-Galactose + D-Glucose. Melibiose + H2O <=> D-Galactose + D-Glucose (R01101, EC 3.2.1.22). Catalysed by alpha-galactosidase: J9880_07865.
Stachyose => D-Galactose + Raffinose. Stachyose + H2O <=> Raffinose + D-Galactose (R03634, EC 3.2.1.22). Catalysed by alpha-galactosidase: J9880_07865.
Stachyose => D-Gal alpha 1->6D-Gal alpha 1->6D-Glucose. Stachyose + H2O <=> D-Gal alpha 1->6D-Gal alpha 1->6D-Glucose + D-Fructose (R03635, EC 3.2.1.26). Catalysed by beta-fructofuranosidase: J9880_23775.
D-Gal alpha 1->6D-Gal alpha 1->6D-Glucose => Melibiose + D-Galactose. D-Gal alpha 1->6D-Gal alpha 1->6D-Glucose + H2O <=> D-Galactose + Melibiose (R05549, EC 3.2.1.22). Catalysed by alpha-galactosidase: J9880_07865.
D-Glucose 1-phosphate <=> UDP-glucose. UTP + D-Glucose 1-phosphate <=> Diphosphate + UDP-glucose (R00289, EC 2.7.7.9). Catalysed by UTP--glucose-1-phosphate uridylyltransferase: galU (J9880_16690).
D-Glucose 1-phosphate <=> alpha-D-Glucose 6-phosphate (R00959, EC 5.4.2.2). Catalysed by phosphoglucomutase: pgm (J9880_01555).
3-beta-D-Galactosyl-sn-glycerol <=> Glycerol + D-Galactose. 3-beta-D-Galactosyl-sn-glycerol + H2O <=> D-Galactose + Glycerol (R01104, EC 3.2.1.22). Catalysed by alpha-galactosidase: J9880_07865.
Epimelibiose <=> D-Mannose + D-Galactose. Epimelibiose + H2O <=> D-Mannose + D-Galactose (R01329, EC 3.2.1.22). Catalysed by alpha-galactosidase: J9880_07865.
Melibiitol <=> D-Sorbitol + D-Galactose. Melibiitol + H2O <=> D-Sorbitol + D-Galactose (R02926, EC 3.2.1.22). Catalysed by alpha-galactosidase: J9880_07865.

Modules complete in this genome
Galactose degradation, Leloir pathway, galactose => alpha-D-glucose-1P (M00632)
UDP-Gal biosynthesis, Gal => UDP-Gal (M00554)
UDP-Galf biosynthesis, UDP-Glc => UDP-Galf (M01004)
